Glutathione biosynthesis in Tropicimonas isoalkanivorans

Class: Sulfur metabolism. Proteins placed by automatic annotation (unreviewed entries).

Sub-pathway: glutathione from L-cysteine and L-glutamate
Step 2 of 2: glutathione synthase (EC 6.3.2.3). Genes: gshB (SAMN04488094_10568, A0A1I1JCU7)
  gamma-L-glutamyl-L-cysteine + glycine + ATP = glutathione + ADP + phosphate + H(+) [RHEA:13557]
